# Phytohormone action > brassinosteroid > conjugation and degradation > brassinosteroid acyltransferase (PIZZA)

Organism: Fragaria vesca
Source: MapMan bin assignment (PLAZA 5.0)

Genes assigned to this bin (1):
- FvH4_2g40900

Identifier: 11.3.3.4
Parent bin: Phytohormone action > brassinosteroid > conjugation and degradation
